Organism: Gloeomargarita lithophora Alchichica-D10. Proteins placed by automatic annotation (unreviewed entries).

Sub-pathway: L-glutamate 5-semialdehyde from L-glutamate
Step 1 of 2: glutamate 5-kinase (EC 2.7.2.11). Genes: proB (GlitD10_1319, A0A1J0ACJ9)
  L-glutamate + ATP = L-glutamyl 5-phosphate + ADP [RHEA:14877]
Step 2 of 2: glutamate-5-semialdehyde dehydrogenase (EC 1.2.1.41). Genes: proA (GlitD10_2391, A0A1J0AFM6)
  L-glutamate 5-semialdehyde + phosphate + NADP(+) = L-glutamyl 5-phosphate + NADPH + H(+) [RHEA:19541]

Sub-pathway: L-proline from L-glutamate 5-semialdehyde
Step 1 of 1: pyrroline-5-carboxylate reductase (EC 1.5.1.2). Genes: proC (GlitD10_1080, A0A1J0ABU1)
  L-proline + NAD(+) = (S)-1-pyrroline-5-carboxylate + NADH + 2 H(+) [RHEA:14105]
  L-proline + NADP(+) = (S)-1-pyrroline-5-carboxylate + NADPH + 2 H(+) [RHEA:14109]

Pathway: L-proline biosynthesis (amino-acid biosynthesis) in Gloeomargarita lithophora Alchichica-D10.
